One subsystem of 2582419.3 (emmamglass/ProbioticsAndWomensHealth), a genome-scale metabolic model of Dialister hominis: 3 reactions and 2 genes.
The model file names no subsystems; reactions are grouped by the subsystem or pathway that their identifiers have in BiGG, VMH, KEGG or MetaCyc, so a group may be only a fragment of its pathway.
The model names genes by KEGG entries, such as fnu:FN1424. These are probably homologs, not this organism's own genes.

1. Acyl-Coa Oxidase, EC 1.3.3.6
   Hexanoyl-CoA + O2 → H2O2 + (2E)-Hexenoyl-CoA  (cytosol)
   Genes: fnu:FN1424 or dgi:Desgi_4674

2. Acyl-Coa Oxidase, EC 1.3.3.6
   Myristoyl-CoA + O2 → (2E)-Tetradecenoyl-CoA + H2O2  (cytosol)
   Genes: dgi:Desgi_4674

3. Acyl-Coa Oxidase, EC 1.3.3.6
   O2 + Palmitoyl-CoA → (2E)-Hexadecenoyl-CoA + H2O2  (cytosol)
   Genes: dgi:Desgi_4674

Genes: fnu:FN1424, dgi:Desgi_4674

Subsystem: fatty acid beta-oxidation II (peroxisome)